Ribosome - Faecalibaculum rodentium
KEGG pathway fro03010
Organism: Faecalibaculum rodentium (Prokaryotes > Bacteria > other Bacillota > Faecalibaculum)
Projected from a reference pathway through KEGG orthologs, so not all of it need apply to this organism.
Class: Genetic Information Processing > Translation

## Genes
* AALO17_09540: 30S ribosomal protein S2 [K02967]
* AALO17_04530: 30S ribosomal protein S3 [K02982]
* AALO17_19580: 30S ribosomal protein S4 [K02986]
* AALO17_04640: 30S ribosomal protein S5 [K02988]
* AALO17_07600: ribosomal protein S6 [K02990]
* AALO17_04370: 30S ribosomal protein S7 [K02992]
* AALO17_04610: 30S ribosomal protein S8 [K02994]
* AALO17_04820: 30S ribosomal protein S9 [K02996]
* AALO17_04460: 30S ribosomal protein S10 [K02946]
* AALO17_04700: 30S ribosomal protein S11 [K02948]
* AALO17_04360: 30S ribosomal protein S12 [K02950]
* AALO17_04690: 30S ribosomal protein S13 [K02952]
* AALO17_04600: SSU ribosomal protein S14P [K02954]
* AALO17_10730: 30S ribosomal protein S15 [K02956]
* AALO17_09410: 30S ribosomal protein S16 [K02959]
* AALO17_04560: 30S ribosomal protein S17 [K02961]
* AALO17_07620: 30S ribosomal protein S18 [K02963]
* AALO17_04510: 30S ribosomal protein S19 [K02965]
* AALO17_10640: 30S ribosomal protein S20 [K02968]
* AALO17_12210: 30S ribosomal protein S21 [K02970]
* AALO17_04300: 50S ribosomal protein L1 [K02863]
* AALO17_04500: 50S ribosomal protein L2 [K02886]
* AALO17_04470: 50S ribosomal protein L3 [K02906]
* AALO17_04480: 50S ribosomal protein L4 [K02926]
* AALO17_04590: 50S ribosomal protein L5 [K02931]
* AALO17_04620: 50S ribosomal protein L6 [K02933]
* AALO17_04320: 50S ribosomal protein L7/L12 [K02935]
* AALO17_07670: hypothetical protein [K02939]
* AALO17_04310: hypothetical protein [K02864]
* AALO17_04290: 50S ribosomal protein L11 [K02867]
* AALO17_04810: 50S ribosomal protein L13 [K02871]
* AALO17_04570: 50S ribosomal protein L14 [K02874]
* AALO17_04650: 50S ribosomal protein L15 [K02876]
* AALO17_04540: 50S ribosomal protein L16 [K02878]
* AALO17_04720: ribosomal protein L17 [K02879]
* AALO17_04630: 50S ribosomal protein L18 [K02881]
* AALO17_09460: ribosomal protein L19 [K02884]
* AALO17_16580: LSU ribosomal protein L20P [K02887]
* AALO17_10060: 50S ribosomal protein L21 [K02888]
* AALO17_04520: 50S ribosomal protein L22 [K02890]
* AALO17_04490: LSU ribosomal protein L23P [K02892]
* AALO17_04580: hypothetical protein [K02895]
* AALO17_10080: LSU ribosomal protein L27P [K02899]
* AALO17_13130: ribosomal protein L28 [K02902]
* AALO17_04550: ribosomal protein L29 [K02904]
* AALO17_27640: 50S ribosomal protein L31 [K02909]
* AALO17_10310: 50S ribosomal protein L32 [K02911]
* AALO17_13980: 50S ribosomal protein L33 [K02913]
* AALO17_11170: 50S ribosomal protein L33 [K02913]
* AALO17_16590: 50S ribosomal protein L35 [K02916]
* AALO17_04680: 50S ribosomal protein L36 [K02919]
* AALO17_r00100: 16S ribosomal RNA [K01977]
* AALO17_r00070: 16S ribosomal RNA [K01977]
* AALO17_r00330: 23S ribosomal RNA [K01980]
* AALO17_r00080: 23S ribosomal RNA [K01980]
* AALO17_r00040: 23S ribosomal RNA [K01980]
* AALO17_r00060: 5S ribosomal RNA [K01985]
* AALO17_r00050: 5S ribosomal RNA [K01985]
* AALO17_r00150: 5S ribosomal RNA [K01985]
